Organism: Zea mays M37W
Source: MaizeGDB_E2P2_M37W E2P2 pathway table (computationally predicted pathway/genome database)

Reactions in order:
1. fumarate + H2O <=> (S)-malate (EC 4.2.1.2)
   enzyme: fumarate hydratase, encoded by Zm00032ab016680, Zm00032ab097470, Zm00032ab170850, Zm00032ab256040, Zm00032ab292520, Zm00032ab301340, Zm00032ab322810, Zm00032ab330490
   follows step 13
2. a 2,3,4-saturated fatty acid + coenzyme A + ATP => a 2,3,4-saturated fatty acyl CoA + diphosphate + AMP (EC 6.2.1)
   no enzyme is linked to this step in the database
3. a 2,3,4-saturated fatty acyl CoA + dioxygen => a (2E)-2-enoyl-CoA + hydrogen peroxide (EC 1.3.3.6)
   enzyme: acyl-CoA oxidase, encoded by Zm00032ab017410, Zm00032ab126770, Zm00032ab151980, Zm00032ab172180, Zm00032ab174960, Zm00032ab268850, Zm00032ab293800, Zm00032ab392090, Zm00032ab395580
4. a (2E)-2-enoyl-CoA + H2O <=> a 2,3,4-saturated (3S)-3-hydroxyacyl-CoA (EC 4.2.1.17)
   enzyme: enoyl-CoA hydratase, encoded by Zm00032ab023730, Zm00032ab119210, Zm00032ab119260, Zm00032ab210650, Zm00032ab245490, Zm00032ab245500, Zm00032ab245510, Zm00032ab257680, Zm00032ab257690, Zm00032ab297830, Zm00032ab333030, Zm00032ab355880, Zm00032ab428100
5. a 2,3,4-saturated (3S)-3-hydroxyacyl-CoA + NAD+ <=> a 2,3,4-saturated 3-oxoacyl-CoA + NADH + H+ (EC 1.1.1.35)
   enzyme: 3-hydroxyacyl-CoA dehydrogenase, encoded by Zm00032ab210650, Zm00032ab245490, Zm00032ab245500, Zm00032ab245510, Zm00032ab297830, Zm00032ab355880, Zm00032ab385490
6. a 2,3,4-saturated 3-oxoacyl-CoA + coenzyme A => a 2,3,4-saturated fatty acyl CoA + acetyl-CoA (EC 2.3.1.16)
   enzyme: acetyl-CoA C-acyltransferase, encoded by Zm00032ab040570, Zm00032ab096780, Zm00032ab180740, Zm00032ab229700, Zm00032ab245610, Zm00032ab267960
7. acetyl-CoA + H2O + oxaloacetate => citrate + coenzyme A + H+ (EC 2.3.3.3, 2.3.3.16, 2.3.3.1)
   enzyme: citrate (Re)-synthase, encoded by Zm00032ab088100, Zm00032ab213480, Zm00032ab213490, Zm00032ab244540, Zm00032ab247470
   follows step 12
8. citrate <=> cis-aconitate + H2O (EC 4.2.1.3)
   no enzyme is linked to this step in the database
9. cis-aconitate + H2O <=> D-threo-isocitrate (EC 4.2.1.3)
   no enzyme is linked to this step in the database
10. D-threo-isocitrate => glyoxylate + succinate (EC 4.1.3.1)
   enzyme: isocitrate lyase, encoded by Zm00032ab338170
11. acetyl-CoA + H2O + glyoxylate => H+ + (S)-malate + coenzyme A (EC 2.3.3.9)
   enzyme: malate synthase, encoded by Zm00032ab082020
12. (S)-malate + NAD+ <=> oxaloacetate + NADH + H+ (EC 1.1.1.37)
   enzyme: (S)-malate dehydrogenase (NAD(+), oxaloacetate-forming), encoded by Zm00032ab042980, Zm00032ab047720, Zm00032ab061400, Zm00032ab077240, Zm00032ab138330, Zm00032ab162840, Zm00032ab185220, Zm00032ab229190, Zm00032ab256050, Zm00032ab301330, Zm00032ab309370, Zm00032ab343300, Zm00032ab359800, Zm00032ab440700
13. an electron-transfer quinone + succinate [in] <=> an electron-transfer quinol + fumarate [in] (EC 1.3.5.1; location: inner membrane (sensu Gram-negative Bacteria))
   enzyme: succinate dehydrogenase, encoded by Zm00032ab046700, Zm00032ab101890, Zm00032ab120990, Zm00032ab129440, Zm00032ab178790, Zm00032ab180690, Zm00032ab213030, Zm00032ab228580, Zm00032ab270710, Zm00032ab280510, Zm00032ab312190, Zm00032ab316870, Zm00032ab352790, Zm00032ab374210, Zm00032ab391030, Zm00032ab436660, Zm00032ab436680, Zm00032ab452590
   follows step 10
14. oxaloacetate + ATP <=> CO2 + phosphoenolpyruvate + ADP (EC 4.1.1.49)
   enzyme: phosphoenolpyruvate carboxykinase (ATP), encoded by Zm00032ab011400, Zm00032ab117410, Zm00032ab126370, Zm00032ab208340, Zm00032ab267330, Zm00032ab309760, Zm00032ab357190, Zm00032ab415370, Zm00032ab449310
   follows step 12

Genes (85): Zm00032ab016680, Zm00032ab097470, Zm00032ab170850, Zm00032ab256040, Zm00032ab292520, Zm00032ab301340, Zm00032ab322810, Zm00032ab330490, Zm00032ab017410, Zm00032ab126770, Zm00032ab151980, Zm00032ab172180, Zm00032ab174960, Zm00032ab268850, Zm00032ab293800, Zm00032ab392090, Zm00032ab395580, Zm00032ab023730, Zm00032ab119210, Zm00032ab119260, Zm00032ab210650, Zm00032ab245490, Zm00032ab245500, Zm00032ab245510, Zm00032ab257680, Zm00032ab257690, Zm00032ab297830, Zm00032ab333030, Zm00032ab355880, Zm00032ab428100, Zm00032ab385490, Zm00032ab040570, Zm00032ab096780, Zm00032ab180740, Zm00032ab229700, Zm00032ab245610, Zm00032ab267960, Zm00032ab088100, Zm00032ab213480, Zm00032ab213490, Zm00032ab244540, Zm00032ab247470, Zm00032ab338170, Zm00032ab082020, Zm00032ab042980, Zm00032ab047720, Zm00032ab061400, Zm00032ab077240, Zm00032ab138330, Zm00032ab162840, Zm00032ab185220, Zm00032ab229190, Zm00032ab256050, Zm00032ab301330, Zm00032ab309370, Zm00032ab343300, Zm00032ab359800, Zm00032ab440700, Zm00032ab046700, Zm00032ab101890, Zm00032ab120990, Zm00032ab129440, Zm00032ab178790, Zm00032ab180690, Zm00032ab213030, Zm00032ab228580, Zm00032ab270710, Zm00032ab280510, Zm00032ab312190, Zm00032ab316870, Zm00032ab352790, Zm00032ab374210, Zm00032ab391030, Zm00032ab436660, Zm00032ab436680, Zm00032ab452590, Zm00032ab011400, Zm00032ab117410, Zm00032ab126370, Zm00032ab208340, Zm00032ab267330, Zm00032ab309760, Zm00032ab357190, Zm00032ab415370, Zm00032ab449310

This is the pathway superpathway of glyoxylate cycle and fatty acid degradation

Identifier: PWY-561
Pathway class: Generation of Precursor Metabolites and Energy
Sub-pathways: glyoxylate cycle; fatty acid β-oxidation II (peroxisome)
Linked pathways: phosphoenolpyruvate -> gluconeogenesis I
Evidence in the reference record: computational

Summary (from the reference record of this pathway):
General Information: This superpathway links the conversion of fatty acids to carbohydrates. The conversion via glyoxylate cycle has been studied primarily in oil seed plants such as castor bean, peanut, sunflower, oilseed rape and the model plant Arabidopsis thaliana where lipids rather than carbohydrates are the major seed storage reserve. In this process fatty acids are converted to soluble carbohydrates, normally sucrose, which is subsequently translocated from lipid storage cells such as seed endosperm to growing seedlings. In some oilseed plants, such as Arabidopsis, which store lipids mainly in cotyledons of embryo instead of in endosperms, the conversion of lipids to sucrose for translocation is less significant. Some evidence suggests that stored lipids are involved in respiration by filling in the TCA cycle with intermediate products of the glyoxylate cycle [PMID 11173291]. At the onset of seed germination, lipids are broken down to fatty acids in the lipid bodies. The derived fatty acids then enter the glyoxysomes, which are specialized form of peroxisomes only present temporarily during seed germination. Within the glyoxysomes, fatty acids are broken down to Acetyl-CoA through fatty acid β-oxidation II (core pathway). Acetyl-CoA then enters the glyoxylate cycle. The net result of the glyoxylate cycle is the conversion of two molecules of acetyl-CoA to one succinate molecule. Succinate is believed to diffuse out of the glyoxysome and is converted to malate in the mitochondrion by sharing some same reactions of the TCA cycle. In the cytosol, malate is further converted to oxaloacetate and enters the gluconeogenesis pathway to produce glucose and ultimately sucrose.
